Organism: Solanum tuberosum
Source: MapMan bin assignment (Mercator4 v7, UniTato)

Genes assigned to this bin (1):
- Soltu.DM.01G032620

MapMan bin: 15 > 5 > 3 > 2
Identifier: 15.5.3.2
Parent bin: RNA processing > tRNA modification > tRNA thiolation
